# Homologous recombination - Thalassospira sp. GO-4
KEGG pathway thgo03440
Organism: Thalassospira sp. GO-4 (Prokaryotes > Bacteria > Alphaproteobacteria > Thalassospira)
The steps and any description are KEGG's general ones. This genome's genes are matched to them by orthology.
Class: Genetic Information Processing > Replication and repair

Genes:
recJ (M9H61_02535): (GenBank) single-stranded-DNA-specific exonuclease RecJ [K07462; EC 3.1.-.-]
ssb (M9H61_04015): (GenBank) single-stranded DNA-binding protein [K03111]
recF (M9H61_13215): (GenBank) DNA replication/repair protein RecF [K03629]
recO (M9H61_04575): (GenBank) DNA repair protein RecO [K03584]
recR (M9H61_12695): (GenBank) recombination mediator RecR [K06187]
recA (M9H61_08820): (GenBank) recombinase RecA [K03553]
polA (M9H61_14615): (GenBank) DNA polymerase I [K02335; EC 2.7.7.7]
ruvA (M9H61_01760): (GenBank) Holliday junction branch migration protein RuvA [K03550]
ruvB (M9H61_01765): (GenBank) Holliday junction branch migration DNA helicase RuvB [K03551; EC 5.6.2.4]
ruvC (M9H61_01755): (GenBank) crossover junction endodeoxyribonuclease RuvC [K01159; EC 3.1.21.10]
recG (M9H61_04050): (GenBank) ATP-dependent DNA helicase RecG [K03655; EC 5.6.2.4]
dnaE (M9H61_04900): (GenBank) DNA polymerase III subunit alpha [K02337; EC 2.7.7.7]
dnaN (M9H61_13220): (GenBank) DNA polymerase III subunit beta [K02338; EC 2.7.7.7]
M9H61_12685: DNA polymerase III subunit gamma/tau [K02343; EC 2.7.7.7]
holA (M9H61_14290): (GenBank) DNA polymerase III subunit delta [K02340; EC 2.7.7.7]
M9H61_04160: DNA polymerase III subunit delta' [K02341; EC 2.7.7.7]
dnaQ (M9H61_14195): (GenBank) DNA polymerase III subunit epsilon [K02342; EC 2.7.7.7]
M9H61_18925: exonuclease domain-containing protein [K02342; EC 2.7.7.7]
M9H61_01080: DNA polymerase III subunit chi [K02339; EC 2.7.7.7]
M9H61_11710: primosomal protein N' [K04066; EC 5.6.2.4]
